Organism: Aquilegia oxysepala
Source: MapMan bin assignment (PLAZA 5.0)

Genes assigned to this bin (4):
Aqoxy2G03003, Aqoxy5G00062, Aqoxy4G02756, Aqoxy2G03763

MapMan bin: Cell cycle organisation > cytokinesis > cell-plate formation > SNARE cell-plate vesicle fusion complex > R-SNARE component VAMP721/VAMP722
Identifier: 13.4.2.3.4
Parent bin: Cell cycle organisation > cytokinesis > cell-plate formation > SNARE cell-plate vesicle fusion complex
